# Protein translocation > nucleus > nucleocytoplasmic transport > GTPase (Ran)

Organism: Populus trichocarpa
Source: MapMan bin assignment (PLAZA 5.0)

Genes assigned to this bin (4):
- LOC7459012 (GTP-binding nuclear protein Ran-3)
- LOC7462975 (GTP-binding nuclear protein Ran-3)
- LOC7495759 (GTP-binding nuclear protein Ran-3)
- LOC7495760 (GTP-binding nuclear protein Ran-3)

Identifier: 23.5.1.3
Parent bin: Protein translocation > nucleus > nucleocytoplasmic transport
